A KEGG organism pathway
Organism: Serpula lacrymans (Eukaryotes > Fungi > Basidiomycetes > Agaricomycetes)
Derived from the reference map by orthology, which does not show that the pathway is active here.
Only part of this genome's gene assignments is listed here.

Genes
SERLADRAFT_458623: hypothetical protein [K03231]
SERLADRAFT_475693: ubiquitin-conjugating enzyme, E2 [K10577]
SERLADRAFT_458898: hypothetical protein [K12812; EC 5.6.2.7]
SERLADRAFT_461600: hypothetical protein [K13025; EC 5.6.2.7]
SERLADRAFT_382585: hypothetical protein [K13174]
SERLADRAFT_471545: hypothetical protein [K14004]
SERLADRAFT_433747: hypothetical protein [K14297]
SERLADRAFT_456666: hypothetical protein [K14299]
SERLADRAFT_477215: hypothetical protein [K14304]
SERLADRAFT_367596: hypothetical protein [K14324]
SERLADRAFT_448582: hypothetical protein [K14327]
SERLADRAFT_467667: ATP-dependent RNA helicase [K18655; EC 5.6.2.7]
SERLADRAFT_418638: hypothetical protein [K20224]
SERLADRAFT_458747: hypothetical protein [K20724]

The pathway described above: Nucleocytoplasmic transport - Serpula lacrymans
KEGG pathway sla03013
Class: Genetic Information Processing > Translation

The exchange of molecules between the nucleus and cytoplasm is mediated through nuclear pore complexes (NPCs) embedded in the nuclear envelope. The NPC is composed of highly conserved, distinct structural modules: the inner pore ring, the cytoplasmic and nuclear rings as well as the cytoplasmic filaments and the nuclear basket. Nuclear transport receptors (e.g. importins and exportins) mediate translocation of cargos through the NPC. Cargo proteins harbouring a nuclear export signal (NES) bind to exportins and Ran-GTP to form an export complex in the nucleoplasm. Nuclear export of bulk mRNA is provided by the non-karyopherin transport proteins TAP-p15 in a Ran-GTP-independent manner. Several EJC factors are known to function in mRNA export.
